A KEGG organism pathway
Organism: Iamia sp. SCSIO 61187 (Prokaryotes > Bacteria > Actinomycetota > Iamia)
Genes are placed on KEGG's reference pathway by orthology. The organism may not use every step.

Reactions:
5-Fluoromuconolactone => 2-Maleylacetate. 5-Fluoromuconolactone + H2O <=> 2-Maleylacetate + Hydrofluoric acid (R08120, EC 3.1.1.45). Catalysed by carboxymethylenebutenolidase: HC251_03745.
4-Fluoromuconolactone => 2-Maleylacetate. 4-Fluoromuconolactone + H2O <=> 2-Maleylacetate + Hydrofluoric acid (R08121, EC 3.1.1.45). Catalysed by carboxymethylenebutenolidase: HC251_03745.

Name of this pathway: Fluorobenzoate degradation - Iamia sp. SCSIO 61187
KEGG pathway iam00364
Class: Metabolism > Xenobiotics biodegradation and metabolism
